One subsystem of 16bestgem Ectocarpus crouaniorum 2c MALE, a genome-scale metabolic model of Ectocarpus crouaniorum: 5 reactions and 32 genes.

- ATP + a 1,2-diacyl-sn-glycerol => H+ + a phosphatidate + ADP in the cytosol. 1,2-diacylglycerol kinase (ambiguous), encoded by (E_crouaniorum_2c_M_contig34_10343_1) or (E_crouaniorum_2c_M_contig36_10881_1) or (E_crouaniorum_2c_M_contig2_4983_1) or (E_crouaniorum_2c_M_contig13_2547_1) or (E_crouaniorum_2c_M_contig9_17294_1) or (E_crouaniorum_2c_M_contig51_14628_1) or (E_crouaniorum_2c_M_contig47_13439_1) or (E_crouaniorum_2c_M_contig18_4276_1) or (E_crouaniorum_2c_M_contig12_2213_1 and E_crouaniorum_2c_M_contig23_7085_1) or (E_crouaniorum_2c_M_contig1_440_1).
- CTP + a phosphatidate + H+ => a CDP-diacylglycerol + diphosphate in the cytosol. CDP diglyceride pyrophosphorylase, encoded by (E_crouaniorum_2c_M_contig56_14994_1) or (E_crouaniorum_2c_M_contig9_17375_1) or (E_crouaniorum_2c_M_contig7_16189_1) or (E_crouaniorum_2c_M_contig42_12713_1) or (E_crouaniorum_2c_M_contig20_5906_1) or (E_crouaniorum_2c_M_contig21_6383_1) or (E_crouaniorum_2c_M_contig21_6271_1) or (E_crouaniorum_2c_M_contig6_15370_1) or (E_crouaniorum_2c_M_contig20_6017_1).
- a CDP-diacylglycerol + sn-glycerol 3-phosphate => CMP + a phosphatidylglycerophosphate + H+ in the cytosol. 3-phosphatidyl-1'-glycerol-3'-phosphate synthase, encoded by E_crouaniorum_2c_M_contig5_13840_1.
- a phosphatidylglycerophosphate + H2O => a phosphatidylglycerol + phosphate in the cytosol. PGP phosphatase, encoded by (E_crouaniorum_2c_M_contig55_14881_1) or (E_crouaniorum_2c_M_contig5_14094_1) or (E_crouaniorum_2c_M_contig9_17638_1) or (E_crouaniorum_2c_M_contig20_6036_1).
- UTP + α-D-glucopyranose 1-phosphate + H+ <=> diphosphate + UDP-α-D-glucose in the cytosol. UTP:alpha-D-glucose-1-phosphate uridylyltransferase, encoded by (E_crouaniorum_2c_M_contig6_15575_1) or (E_crouaniorum_2c_M_contig17_3856_1) or (E_crouaniorum_2c_M_contig29_8456_1) or (E_crouaniorum_2c_M_contig1_232_1) or (E_crouaniorum_2c_M_contig66_16053_1) or (E_crouaniorum_2c_M_contig10_1338_1) or (E_crouaniorum_2c_M_contig66_16053_1 and E_crouaniorum_2c_M_contig17_3856_1) or (E_crouaniorum_2c_M_contig23_7017_1).

Subsystem: type I lipoteichoic acid biosynthesis (S. aureus)